XMP biosynthesis via de novo pathway in Acetobacter pasteurianus

Class: Purine metabolism. Proteins placed by automatic annotation (unreviewed entries).

Sub-pathway: XMP from IMP
Step 1 of 1: IMP dehydrogenase (EC 1.1.1.205). Genes: guaB (APE01nite_18170, A0A4Y3TYD5)
  IMP + NAD(+) + H2O = XMP + NADH + H(+) [RHEA:11708]
